Path2Models BMID000000141755: D-Glutamine and D-glutamate metabolism
Organism: Vanderwaltozyma polyspora (strain ATCC 22028 / DSM 70294)
3 reactions and 4 genes.
The model assigns no subsystems; reactions are grouped by the KEGG pathway of their KEGG reaction, so a group may be only a fragment of its pathway. Arrows are two-way because the pipeline did not curate directions.

1. L-Glutamine amidohydrolase, EC 1.4.1.13, 1.4.7.1, 3.5.1.2, 3.5.1.38, 4.3.3.6, 6.3.5.4, 6.3.5.5
   H2O + L-glutamine zwitterion <-> NH4(+) + L-glutamate  (intracellular)
   Genes: GLN1

2. L-glutamate:NAD+ oxidoreductase (deaminating), EC 1.4.1.2, 1.4.1.3, 1.4.1.4
   H2O + NAD(+) + L-glutamate <-> H(+) + NADH(2-) + NH4(+) + 2-oxoglutarate  (intracellular)
   Genes: GDH2 or Kpol_538p50 or GLT1

3. L-Glutamate:NADP+ oxidoreductase (deaminating), EC 1.4.1.13, 1.4.1.2, 1.4.1.3, 1.4.1.4
   H2O + NADP(+) + L-glutamate <-> H(+) + NH4(+) + 2-oxoglutarate + NADPH  (intracellular)
   Genes: Kpol_538p50 or GDH2 or GLT1